Biotin biosynthesis in Acinetobacter amyesii

Class: Cofactor biosynthesis. Proteins placed by automatic annotation (unreviewed entries).

Sub-pathway: 7,8-diaminononanoate from 8-amino-7-oxononanoate (SAM route)
Step 1 of 1: adenosylmethionine--8-amino-7-oxononanoate transaminase (EC 2.6.1.62). Genes: bioA (B1202_08245, A0A1T1H1A6)
  (8S)-8-amino-7-oxononanoate + S-adenosyl-L-methionine = S-adenosyl-4-methylsulfanyl-2-oxobutanoate + (7R,8S)-7,8-diammoniononanoate [RHEA:16861]

Sub-pathway: biotin from 7,8-diaminononanoate
Step 1 of 2: dethiobiotin synthase (EC 6.3.3.3). Genes: bioD (B1202_08230, A0A1T1H1N4)
  (7R,8S)-7,8-diammoniononanoate + CO2 + ATP = (4R,5S)-dethiobiotin + ADP + phosphate + 3 H(+) [RHEA:15805]
  (7R,8S)-8-amino-7-(carboxyamino)nonanoate + ATP = (4R,5S)-dethiobiotin + ADP + phosphate + H(+) [RHEA:63684]
Step 2 of 2: biotin synthase (EC 2.8.1.6). Genes: bioB (B1202_02700, A0A1T1H708)
  (4R,5S)-dethiobiotin + (sulfur carrier)-SH + 2 reduced [2Fe-2S]-[ferredoxin] + 2 S-adenosyl-L-methionine = (sulfur carrier)-H + biotin + 2 5'-deoxyadenosine + 2 L-methionine + 2 oxidized [2Fe-2S]-[ferredoxin] [RHEA:22060]

Not placed at a step:
Member: malonyl-[acyl-carrier protein] O-methyltransferase (EC 2.1.1.197). Genes: bioC (B1202_08235, A0A1T1H1B8)
  malonyl-[ACP] + S-adenosyl-L-methionine = malonyl-[ACP] methyl ester + S-adenosyl-L-homocysteine [RHEA:17105]
